# Photosynthesis > photophosphorylation > linear electron flow

Organism: Vanilla planifolia
Source: MapMan bin assignment (PLAZA 5.0)

Photosynthesis > photophosphorylation > linear electron flow > ferredoxin electron carrier activities (5):
HPP92_004907, HPP92_012134, HPP92_013491, HPP92_025136, HPP92_026045

Photosynthesis > photophosphorylation > linear electron flow > ferredoxin-NADP reductase (FNR) activity (3):
HPP92_008635 HPP92_021622 HPP92_022641

Identifier: 1.1.5
Parent bin: Photosynthesis > photophosphorylation
Child terms with annotated genes: Photosynthesis > photophosphorylation > linear electron flow > ferredoxin electron carrier activities (5); Photosynthesis > photophosphorylation > linear electron flow > ferredoxin-NADP reductase (FNR) activity (3)
